A KEGG organism pathway
Organism: Cupriavidus oxalaticus (Prokaryotes > Bacteria > Betaproteobacteria > Cupriavidus)
The steps and any description are KEGG's general ones. This genome's genes are matched to them by orthology.

## Reactions
* L-Selenocysteine => L-Alanine + Hydrogen selenide. L-Selenocysteine + Reduced acceptor <=> Hydrogen selenide + L-Alanine + Acceptor (R03599, EC 4.4.1.16). Catalysed by cysteine desulfurase / selenocysteine lyase: E0W60_28620.
* Hydrogen selenide => Selenophosphoric acid. ATP + Hydrogen selenide + H2O <=> AMP + Selenophosphoric acid + Orthophosphate (R03595, EC 2.7.9.3). Catalysed by selenide, water dikinase: selD (E0W60_12215).
* Selenate => Adenylyl selenate. ATP + Selenate <=> Diphosphate + Adenylyl selenate (R04929, EC 2.7.7.4). Catalysed by bifunctional enzyme CysN/CysC: cysN (E0W60_08075); sulfate adenylyltransferase subunit 1: E0W60_24065; sulfate adenylyltransferase subunit 2: cysD (E0W60_24070), cysD (E0W60_08080).
* Se-Methyl-L-selenocysteine => Methaneselenol. Se-Methyl-L-selenocysteine + H2O <=> Pyruvate + Ammonia + Methaneselenol (R09366, EC 4.4.1.1). Catalysed by cystathionine gamma-lyase: E0W60_35230.
* L-Selenocystathionine => Selenohomocysteine. L-Selenocystathionine + H2O <=> Selenohomocysteine + Ammonia + Pyruvate (R04941, EC 4.4.1.13). Catalysed by cysteine-S-conjugate beta-lyase: metC (E0W60_29185), E0W60_17165.
* Selenohomocysteine => L-Selenomethionine. Selenohomocysteine + 5-Methyltetrahydropteroyltri-L-glutamate <=> L-Selenomethionine + Tetrahydropteroyltri-L-glutamate (R09365, EC 2.1.1.13, 2.1.1.14). Catalysed by 5-methyltetrahydrofolate--homocysteine methyltransferase: E0W60_11350, metH (E0W60_11355); 5-methyltetrahydropteroyltriglutamate--homocysteine methyltransferase: metE (E0W60_02025).
* L-Selenomethionine => Methaneselenol. L-Selenomethionine + H2O <=> Methaneselenol + Ammonia + 2-Oxobutanoate (R04770, EC 4.4.1.1, 4.4.1.11). Catalysed by cystathionine gamma-lyase: E0W60_35230; methionine-gamma-lyase: E0W60_35305.
* L-Selenomethionine => Selenomethionyl-tRNA(Met). ATP + L-Selenomethionine + tRNA(Met) <=> AMP + Diphosphate + Selenomethionyl-tRNA(Met) (R04773, EC 6.1.1.10). Catalysed by methionyl-tRNA synthetase: E0W60_23850.
* Selenite => Hydrogen selenide. Hydrogen selenide + 3 NADP+ + 3 H2O <=> Selenite + 3 NADPH + 5 H+ (R03596, EC 1.8.1.9). Catalysed by thioredoxin reductase (NADPH): E0W60_16235, E0W60_03890, E0W60_22290, trxB (E0W60_14290), E0W60_10375.
* Methylselenic acid => Methaneselenol. 2 NADPH + 2 H+ + Methylselenic acid <=> 2 NADP+ + 2 H2O + Methaneselenol (R09372, EC 1.8.1.9). Catalysed by thioredoxin reductase (NADPH): E0W60_16235, E0W60_03890, E0W60_22290, trxB, E0W60_10375.

The pathway described above: Selenocompound metabolism - Cupriavidus oxalaticus
KEGG pathway cox00450
Class: Metabolism > Metabolism of other amino acids
